Organism: Beta vulgaris
Source: MapMan bin assignment (PLAZA 5.0)

Genes assigned to this bin (1):
- EL10Ac2g03261

MapMan bin: Photosynthesis > calvin cycle > phosphoglycerate kinase
Identifier: 1.2.2
Parent bin: Photosynthesis > calvin cycle
